L-threonine biosynthesis in Helicobacter bilis ATCC 43879

Class: Amino-acid biosynthesis. Proteins placed by automatic annotation (unreviewed entries).

Sub-pathway: L-threonine from L-aspartate
Step 1 of 5: aspartate kinase (EC 2.7.2.4). Genes: HRAG_01805 (C3XIA9)
  L-aspartate + ATP = 4-phospho-L-aspartate + ADP [RHEA:23776]
Step 2 of 5: aspartate-semialdehyde dehydrogenase (EC 1.2.1.11). Genes: asd (HRAG_01594, C3XHP8)
  L-aspartate 4-semialdehyde + phosphate + NADP(+) = 4-phospho-L-aspartate + NADPH + H(+) [RHEA:24284]
Step 3 of 5: homoserine dehydrogenase (EC 1.1.1.3). Genes: HRAG_01811 (C3XIB5)
  L-homoserine + NADP(+) = L-aspartate 4-semialdehyde + NADPH + H(+) [RHEA:15761]
Step 4 of 5: homoserine kinase (EC 2.7.1.39). Genes: thrB (HRAG_00371, C3XE75)
  L-homoserine + ATP = O-phospho-L-homoserine + ADP + H(+) [RHEA:13985]
Step 5 of 5: threonine synthase (EC 4.2.3.1). Genes: HRAG_00242 (C3XDU6)
  O-phospho-L-homoserine + H2O = L-threonine + phosphate [RHEA:10840]
